Pectin degradation in Mariniflexile fucanivorans

Class: Glycan metabolism. Proteins placed by automatic annotation (unreviewed entries).

Sub-pathway: 2-dehydro-3-deoxy-D-gluconate from pectin
Step 1 of 5: pectinesterase (EC 3.1.1.11). Genes: EV196_10556 (A0A4R1RH90)
  [(1->4)-alpha-D-galacturonosyl methyl ester](n) + n H2O = [(1->4)-alpha-D-galacturonosyl](n) + n methanol + n H(+) [RHEA:22380]
Step 4 of 5: 5-dehydro-4-deoxy-D-glucuronate isomerase (EC 5.3.1.17). Genes: kduI (EV196_10528, A0A4R1RH59), kduI (EV196_104293, A0A4R1RKM0)
  5-dehydro-4-deoxy-D-glucuronate = 3-deoxy-D-glycero-2,5-hexodiulosonate [RHEA:23896]
